Alanine and Aspartate Metabolism in Chitinophaga costaii A37T2
Subsystem of EMBL GEMs Chitinophaga costaii A37T2, a genome-scale metabolic model of Chitinophaga costaii A37T2. It holds 8 reactions and 11 genes.
The model file names no subsystems; reactions are grouped by the subsystem or pathway that their identifiers have in BiGG, VMH, KEGG or MetaCyc, so a group may be only a fragment of its pathway.

1. Alanine racemase, EC 5.1.1.1
   L-Alanine ⇌ D-Alanine  (cytosol)
   Genes: WP_089711880.1

2. L-alanine transaminase, EC 2.6.1.2
   2-Oxoglutarate + L-Alanine ⇌ L-Glutamate + Pyruvate  (cytosol)
   Genes: WP_089708360.1 or WP_089708689.1

3. Aspartate transaminase, EC 2.6.1.1
   2-Oxoglutarate + L-Aspartate ⇌ L-Glutamate + Oxaloacetate  (cytosol)
   Genes: WP_089708360.1 or WP_089708689.1 or WP_089709154.1 or WP_089712409.1

4. L-asparaginase, EC 3.5.1.38
   L-Asparagine + H2O → L-Aspartate + Ammonium  (periplasm)
   Genes: WP_089711981.1

5. L-asparaginase, EC 3.5.1.38
   L-Asparagine + H2O → L-Aspartate + Ammonium  (cytosol)
   Genes: WP_089711612.1 or WP_089711981.1

6. Asparagine synthase (glutamine-hydrolysing), EC 6.3.5.4
   L-Aspartate + ATP + L-Glutamine + H2O → AMP + L-Asparagine + L-Glutamate + H+ + Diphosphate  (cytosol)
   Genes: WP_089707910.1 or WP_089708785.1

7. L-aspartate oxidase, EC 1.4.3.2
   L-Aspartate + H2O + O2 → Hydrogen peroxide + Ammonium + Oxaloacetate  (cytosol)
   Genes: WP_089714794.1

8. L-aspartase, EC 4.3.1.1
   L-Aspartate → Fumarate + Ammonium  (cytosol)
   Genes: WP_089713092.1